Menaquinone biosynthesis in Planococcus koreensis

Class: Quinol/quinone metabolism. Proteins placed by automatic annotation (unreviewed entries).

Sub-pathway: menaquinol from 1,4-dihydroxy-2-naphthoate
Step 1 of 2: 1,4-dihydroxy-2-naphthoate polyprenyltransferase (EC 2.5.1.74). Genes: menA (HNQ44_001962, A0A7W8FT00)
  an all-trans-polyprenyl diphosphate + 1,4-dihydroxy-2-naphthoate + H(+) = a 2-demethylmenaquinol + CO2 + diphosphate [RHEA:26478]
Step 2 of 2: demethylmenaquinone methyltransferase (EC 2.1.1.163). Genes: menG (HNQ44_000109, A0A7W8FTF6)
  a 2-demethylmenaquinol + S-adenosyl-L-methionine = a menaquinol + S-adenosyl-L-homocysteine + H(+) [RHEA:42640]

Not placed at a step:
Member: o-succinylbenzoate--CoA ligase (EC 6.2.1.26). Genes: menE (HNQ44_001967, A0A7W8CRZ8)
  2-succinylbenzoate + ATP + CoA = 2-succinylbenzoyl-CoA + AMP + diphosphate [RHEA:17009]
Member: 2-succinyl-5-enolpyruvyl-6-hydroxy-3-cyclohexene-1-carboxylic-acid synthase (EC 2.2.1.9). Genes: menD (HNQ44_001964, A0A7W8FUE9)
  isochorismate + 2-oxoglutarate + H(+) = 5-enolpyruvoyl-6-hydroxy-2-succinyl-cyclohex-3-ene-1-carboxylate + CO2 [RHEA:25593]
Member: 2-succinyl-6-hydroxy-2,4-cyclohexadiene-1-carboxylate synthase (EC 4.2.99.20). Genes: menH (HNQ44_001965, A0A7W8FTY2)
  5-enolpyruvoyl-6-hydroxy-2-succinyl-cyclohex-3-ene-1-carboxylate = (1R,6R)-6-hydroxy-2-succinyl-cyclohexa-2,4-diene-1-carboxylate + pyruvate [RHEA:25597]
Member: 1,4-dihydroxy-2-naphthoyl-CoA synthase (EC 4.1.3.36). Genes: menB (HNQ44_001966, A0A7W8CRY3)
  2-succinylbenzoyl-CoA + H(+) = 1,4-dihydroxy-2-naphthoyl-CoA + H2O [RHEA:26562]
Other members. Genes: HNQ44_001968 (A0A7W8CTE4)
